Pathway: Glycine, serine and threonine metabolism - Erwinia billingiae
KEGG pathway ebi00260
Organism: Erwinia billingiae (Prokaryotes > Bacteria > Enterobacteria > Erwinia)
The steps and any description are KEGG's general ones. This genome's genes are matched to them by orthology.
Class: Metabolism > Amino acid metabolism

Serine is derived from 3-phospho-D-glycerate, an intermediate of glycolysis, and glycine is derived from serine. Threonine is an essential amino acid, which animals cannot synthesize. In bacteria and plants, threonine is derived from aspartate.

Threonine biosynthesis, aspartate => homoserine => threonine (module M00018, complete in this genome):
1) L-Aspartate => 4-Phospho-L-aspartate. ATP + L-Aspartate <=> ADP + 4-Phospho-L-aspartate (R00480, EC 2.7.2.4). Catalysed by aspartate kinase: lysC (EbC_02970); bifunctional aspartokinase / homoserine dehydrogenase 1: thrA (EbC_06600); bifunctional aspartokinase / homoserine dehydrogenase 2: metL (EbC_01650).
2) 4-Phospho-L-aspartate => L-Aspartate 4-semialdehyde. L-Aspartate 4-semialdehyde + Orthophosphate + NADP+ <=> 4-Phospho-L-aspartate + NADPH + H+ (R02291, EC 1.2.1.11). Catalysed by aspartate-semialdehyde dehydrogenase: asd (EbC_42240).
3) L-Aspartate 4-semialdehyde <=> L-Homoserine. L-Homoserine + NAD+ <=> L-Aspartate 4-semialdehyde + NADH + H+ (R01773, EC 1.1.1.3). Catalysed by bifunctional aspartokinase / homoserine dehydrogenase 1: thrA; bifunctional aspartokinase / homoserine dehydrogenase 2: metL. Alternatively: L-Homoserine + NADP+ <=> L-Aspartate 4-semialdehyde + NADPH + H+ (R01775, EC 1.1.1.3). Catalysed by bifunctional aspartokinase / homoserine dehydrogenase 1: thrA; bifunctional aspartokinase / homoserine dehydrogenase 2: metL.
4) L-Homoserine => O-Phospho-L-homoserine. ATP + L-Homoserine <=> ADP + O-Phospho-L-homoserine (R01771, EC 2.7.1.39). Catalysed by homoserine kinase: thrB (EbC_06610).
5) O-Phospho-L-homoserine => L-Threonine. O-Phospho-L-homoserine + H2O <=> L-Threonine + Orthophosphate (R01466, EC 4.2.3.1). Catalysed by threonine synthase: thrC (EbC_06620).

Serine biosynthesis, glycerate-3P => serine (module M00020, complete in this genome):
1) 3-Phospho-D-glycerate <=> 3-Phosphonooxypyruvate. 3-Phospho-D-glycerate + NAD+ <=> 3-Phosphonooxypyruvate + NADH + H+ (R01513, EC 1.1.1.95). Catalysed by D-3-phosphoglycerate dehydrogenase / 2-oxoglutarate reductase: EbC_07650, EbC_25480, serA (EbC_36490).
2) 3-Phosphonooxypyruvate <=> O-Phospho-L-serine. O-Phospho-L-serine + 2-Oxoglutarate <=> 3-Phosphonooxypyruvate + L-Glutamate (R04173, EC 2.6.1.52). Catalysed by phosphoserine aminotransferase: serC (EbC_15000).
3) O-Phospho-L-serine => L-Serine. O-Phospho-L-serine + H2O <=> L-Serine + Orthophosphate (R00582, EC 3.1.3.3). Catalysed by phosphoserine phosphatase: serB (EbC_06140).

Betaine biosynthesis, choline => betaine (module M00555, complete in this genome):
1) Choline => Betaine aldehyde. Choline + Acceptor <=> Betaine aldehyde + Reduced acceptor (R01025, EC 1.1.99.1). Catalysed by choline dehydrogenase: betA (EbC_19420).
2) Betaine aldehyde => Betaine. Betaine aldehyde + NAD+ + H2O <=> Betaine + NADH + 2 H+ (R02565, EC 1.2.1.8). Catalysed by betaine-aldehyde dehydrogenase: betB (EbC_19410), EbC_23310. Alternatively: Betaine aldehyde + NADP+ + H2O <=> Betaine + NADPH + 2 H+ (R02566, EC 1.2.1.8). Catalysed by betaine-aldehyde dehydrogenase: betB, EbC_23310.

Glycine cleavage system (module M00621, complete in this genome):
1) Glycine + Lipoylprotein <=> [Protein]-S8-aminomethyldihydrolipoyllysine + CO2 (R03425, EC 1.4.4.2). Catalysed by glycine cleavage system P protein (glycine dehydrogenase): gcvP1 (EbC_36400).
2) [Protein]-S8-aminomethyldihydrolipoyllysine + Tetrahydrofolate <=> Dihydrolipoylprotein + 5,10-Methylenetetrahydrofolate + Ammonia (R04125, EC 2.1.2.10). Catalysed by glycine cleavage system T protein (aminomethyltransferase): gcvT (EbC_36420).
3) Dihydrolipoylprotein => Lipoylprotein. Dihydrolipoylprotein + NAD+ <=> Lipoylprotein + NADH + H+ (R03815, EC 1.8.1.4). Catalysed by dihydrolipoyl dehydrogenase: lpdA (EbC_07500).
4) From the substrate of step 2: Glycine + Tetrahydrofolate => Ammonia + 5,10-Methylenetetrahydrofolate. Glycine + Tetrahydrofolate + NAD+ <=> 5,10-Methylenetetrahydrofolate + Ammonia + CO2 + NADH + H+ (R01221, EC 1.4.1.27). Catalysed by glycine cleavage system P protein (glycine dehydrogenase): gcvP1; dihydrolipoyl dehydrogenase: lpdA; glycine cleavage system T protein (aminomethyltransferase): gcvT; glycine cleavage system H protein: gcvH (EbC_36410).

Further reactions:
L-Aspartate 4-semialdehyde => L-2,4-Diaminobutanoate. L-Glutamate + L-Aspartate 4-semialdehyde <=> 2-Oxoglutarate + L-2,4-Diaminobutanoate (R06977, EC 2.6.1.76). Catalysed by diaminobutyrate-2-oxoglutarate transaminase: dat (EbC_22080).
Glycine <=> L-Serine. 5,10-Methylenetetrahydrofolate + Glycine + H2O <=> Tetrahydrofolate + L-Serine (R00945, EC 2.1.2.1). Catalysed by glycine hydroxymethyltransferase: glyA (EbC_33940).
L-Serine => Pyruvate. L-Serine <=> Pyruvate + Ammonia (R00220, EC 4.3.1.17, 4.3.1.19). Catalysed by L-serine dehydratase: sdaA (EbC_24550); threonine dehydratase: ilvA (EbC_01870); L-serine/L-threonine ammonia-lyase: EbC_24820.
L-2,4-Diaminobutanoate => 1,3-Diaminopropane. L-2,4-Diaminobutanoate <=> 1,3-Diaminopropane + CO2 (R07650, EC 4.1.1.86). Catalysed by L-2,4-diaminobutyrate decarboxylase: EbC_24990, ddc (EbC_22090).
L-Threonine <=> Glycine. L-Threonine <=> Glycine + Acetaldehyde (R00751, EC 4.1.2.48). Catalysed by threonine aldolase: adhE (EbC_14790).
Glycine <=> L-2-Amino-3-oxobutanoic acid. Acetyl-CoA + Glycine <=> CoA + L-2-Amino-3-oxobutanoic acid (R00371, EC 2.3.1.29). Catalysed by glycine C-acetyltransferase: EbC_00790.
Glycine <=> L-Allothreonine. L-Allothreonine <=> Glycine + Acetaldehyde (R06171, EC 4.1.2.48). Catalysed by threonine aldolase: adhE.
L-Allothreonine => L-2-Amino-3-oxobutanoic acid. L-Allothreonine + NADP+ <=> L-2-Amino-3-oxobutanoic acid + NADPH + H+ (R10851, EC 1.1.1.381). Catalysed by 3-hydroxy acid dehydrogenase / malonic semialdehyde reductase: EbC_22750.
L-Threonine => 2-Oxobutanoate. L-Threonine <=> 2-Oxobutanoate + Ammonia (R00996, EC 4.3.1.19). Catalysed by threonine dehydratase: ilvA; L-serine/L-threonine ammonia-lyase: EbC_24820.
L-Threonine => L-2-Amino-3-oxobutanoic acid. L-Threonine + NAD+ <=> L-2-Amino-3-oxobutanoic acid + NADH + H+ (R01465, EC 1.1.1.103). Catalysed by threonine 3-dehydrogenase: tdh (EbC_00800).
L-Serine <=> D-Serine (R00589, EC 5.1.1.10). Catalysed by amino-acid racemase: EbC_36150.
L-Serine => Phosphatidylserine. CDP-diacylglycerol + L-Serine <=> CMP + Phosphatidylserine (R01800, EC 2.7.8.8). Catalysed by CDP-diacylglycerol---serine O-phosphatidyltransferase: pssA (EbC_34550).
L-Serine => L-Tryptophan. L-Serine + Indoleglycerol phosphate <=> L-Tryptophan + D-Glyceraldehyde 3-phosphate + H2O (R02722, EC 4.2.1.20). Catalysed by tryptophan synthase alpha chain: trpA (EbC_23830); tryptophan synthase beta chain: trpB (EbC_23820).
D-Glycerate <=> Hydroxypyruvate. D-Glycerate + NAD+ <=> Hydroxypyruvate + NADH + H+ (R01388, EC 1.1.1.81). Catalysed by glyoxylate/hydroxypyruvate/2-ketogluconate reductase: tkrA (EbC_45500); glyoxylate/hydroxypyruvate reductase: EbC_26190, EbC_28150, EbC_28270.
D-Glycerate <=> Hydroxypyruvate. D-Glycerate + NADP+ <=> Hydroxypyruvate + NADPH + H+ (R01392, EC 1.1.1.79, 1.1.1.81). Catalysed by glyoxylate/hydroxypyruvate/2-ketogluconate reductase: tkrA; glyoxylate/hydroxypyruvate reductase: EbC_26190, EbC_28150, EbC_28270.
D-Glycerate => 2-Phospho-D-glycerate. D-Glycerate + ATP <=> 2-Phospho-D-glycerate + ADP (R08572, EC 2.7.1.165). Catalysed by glycerate 2-kinase: garK (EbC_35500); glycerate 2-kinase: ttuD (EbC_44850).
2-Phospho-D-glycerate <=> 3-Phospho-D-glycerate (R01518, EC 5.4.2.11). Catalysed by 2,3-bisphosphoglycerate-dependent phosphoglycerate mutase: gpmA (EbC_pEb10201040), gpmA (EbC_13220); 2,3-bisphosphoglycerate-dependent phosphoglycerate mutase: gpmB (EbC_06550).

Modules complete in this genome:
Serine biosynthesis, glycerate-3P => serine (M00020)
Threonine biosynthesis, aspartate => homoserine => threonine (M00018)
Betaine biosynthesis, choline => betaine (M00555)
Glycine cleavage system (M00621)
